Glutathione redox reactions II

Organism: Brassica juncea
Source: Plant Reactome R-BJU-1119298

Inferred computationally, by protein orthology, from the curated rice pathway; names of forms and residue numbers follow that pathway's proteins.

Parent pathway: Cofactor biosyntheses

Steps:

1. Glutathione-disulfide reductase
GSSG + NADPH + H+ => 2 GSH + NADP+
Takes place in: cytosol
Catalyst: Glutathione-disulfide reductase., glutathione-disulfide reductase (NADPH) activity (EC 1.8.1.7)
Where:
  GSSG = glutathione disulfide(2-)
  GSH = glutathionate(1-)
  Glutathione-disulfide reductase. = any of Homologues of glutathione-disulfide reductase (LOC_OS02G56850.1), Homologues of glutathione-disulfide reductase (LOC_OS03G06740.1)
  Homologues of glutathione-disulfide reductase (LOC_OS02G56850.1) = any of BjuA07g07350S, BjuA03g21260S, BjuB03g38190S, BjuB01g18900S
  Homologues of glutathione-disulfide reductase (LOC_OS03G06740.1) = any of BjuB08g06000S, BjuA09g18870S, BjuA04g04480S
Follows, from another pathway: glutathione peroxidase (in Glutathione redox reactions I)
Leads on, in another pathway, to: glutathione peroxidase (in Glutathione redox reactions I)

Participating genes (7): BjuA03g21260S, BjuA04g04480S, BjuA07g07350S, BjuA09g18870S, BjuB01g18900S, BjuB03g38190S, BjuB08g06000S